Organism: Allobogoriella caseilytica. Proteins placed by automatic annotation (unreviewed entries).

Member: triose-phosphate isomerase (EC 5.3.1.1). Genes: EDD31_2563 (A0A3N2BFX7), tpiA (EDD31_2874, A0A3N2BGW2)
  D-glyceraldehyde 3-phosphate = dihydroxyacetone phosphate [RHEA:18585]

Pathway: gluconeogenesis (carbohydrate biosynthesis) in Allobogoriella caseilytica.
